Pathway: Ether lipid metabolism - Takifugu flavidus (sansaifugu)
KEGG pathway tfs00565
Organism: Takifugu flavidus (sansaifugu) (Eukaryotes > Animals > Fishes > other Teleostei)
Derived from the reference map by orthology, which does not show that the pathway is active here.
Class: Metabolism > Lipid metabolism

Sulfoglycolipids biosynthesis, ceramide/1-alkyl-2-acylglycerol => sulfatide/seminolipid (module M00067, complete in this genome)
Step 1: N-Acylsphingosine => Galactosylceramide. UDP-alpha-D-galactose + N-Acylsphingosine <=> UDP + Galactosylceramide (R01500, EC 2.4.1.47). Catalysed by ceramide galactosyltransferase: ugt8 (130527446).
Step 2: Galactosylceramide => Sulfatide. 3'-Phosphoadenylyl sulfate + Galactosylceramide <=> Adenosine 3',5'-bisphosphate + Sulfatide (R04017, EC 2.8.2.11). Catalysed by galactosylceramide sulfotransferase: gal3st1b (130516936), gal3st1a (130526264).
Step 3: New starting compound: 1-Alkyl-2-acylglycerol => Galactosyl-1-alkyl-2-acylglycerol. 1-Alkyl-2-acylglycerol + UDP-alpha-D-galactose <=> Galactosyl-1-alkyl-2-acylglycerol + UDP (R10804, EC 2.4.1.47). Catalysed by ceramide galactosyltransferase: ugt8.
Step 4: Galactosyl-1-alkyl-2-acylglycerol => Seminolipid. 3'-Phosphoadenylyl sulfate + Galactosyl-1-alkyl-2-acylglycerol <=> Adenosine 3',5'-bisphosphate + Seminolipid (R10805, EC 2.8.2.11). Catalysed by galactosylceramide sulfotransferase: gal3st1b, gal3st1a.

Further reactions
1-(1-Alkenyl)-sn-glycero-3-phosphocholine => sn-Glycero-3-phosphocholine. 1-(1-Alkenyl)-sn-glycero-3-phosphocholine + H2O <=> Aldehyde + sn-Glycero-3-phosphocholine (R02745, EC 3.3.2.2). Catalysed by alkenylglycerophosphocholine hydrolase: tmem86b (130514430), tmem86a (130536866).
sn-Glycero-3-phosphoethanolamine => 1-(1-Alkenyl)-sn-glycero-3-phosphoethanolamine. 1-(1-Alkenyl)-sn-glycero-3-phosphoethanolamine + H2O <=> Aldehyde + sn-Glycero-3-phosphoethanolamine (R03415, EC 3.3.2.2). Catalysed by alkenylglycerophosphocholine hydrolase: tmem86b, tmem86a.
1-(1-Alkenyl)-sn-glycero-3-phosphoethanolamine => O-1-Alk-1-enyl-2-acyl-sn-glycero-3-phosphoethanolamine. Acyl-CoA + 1-(1-Alkenyl)-sn-glycero-3-phosphoethanolamine <=> CoA + O-1-Alk-1-enyl-2-acyl-sn-glycero-3-phosphoethanolamine (R04413, EC 2.3.1.121). Catalysed by lysophospholipid acyltransferase: lpcat4 (130523243).
O-1-Alk-1-enyl-2-acyl-sn-glycero-3-phosphoethanolamine => 1-(1-Alkenyl)-sn-glycero-3-phosphoethanolamine. O-1-Alk-1-enyl-2-acyl-sn-glycero-3-phosphoethanolamine + H2O <=> 1-(1-Alkenyl)-sn-glycero-3-phosphoethanolamine + Carboxylate (R07379, EC 3.1.1.4). Catalysed by secretory phospholipase A2: pla2g10 (130514997), 130517184, pla2g3 (130517617), pla2g1b (130526068), pla2g12a (130527756), 130527917, pla2g12b (130533593), proca1 (130534821); phospholipase B1, membrane-associated: si:dkey-177p2.18 (130516081), 130516497, plb1 (130540069); cytosolic phospholipase A2: 130515138, 130515176, 130520709, pla2g4ab (130528700); calcium-independent phospholipase A2: pla2g6 (130526776); HRAS-like suppressor 3: plaat1l (130523416), 130531863, 130531864.
1-(1-Alkenyl)-sn-glycero-3-phosphoethanolamine => 1-(1-Alkenyl)-sn-glycerol. 1-(1-Alkenyl)-sn-glycero-3-phosphoethanolamine + H2O <=> 1-(1-Alkenyl)-sn-glycerol + Ethanolamine phosphate (R07380, EC 3.1.4.-). Catalysed by ectonucleotide pyrophosphatase/phosphodiesterase family member 6: enpp6 (130531030).
1-(1-Alkenyl)-sn-glycero-3-phosphoethanolamine => 1-(1-Alkenyl)-sn-glycero-3-phosphate. 1-(1-Alkenyl)-sn-glycero-3-phosphoethanolamine + H2O <=> 1-(1-Alkenyl)-sn-glycero-3-phosphate + Ethanolamine (R07388, EC 3.1.4.39). Catalysed by ectonucleotide pyrophosphatase/phosphodiesterase family member 2: 130517952, enpp2 (130533091); lysophospholipase D: gdpd3a (130515152), gdpd1 (130534861).
O-1-Alk-1-enyl-2-acyl-sn-glycero-3-phosphoethanolamine <=> 1-Alkenyl-2-acylglycerol. O-1-Alk-1-enyl-2-acyl-sn-glycero-3-phosphoethanolamine + CMP <=> 1-Alkenyl-2-acylglycerol + CDP-ethanolamine (R07384, EC 2.7.8.1). Catalysed by ethanolaminephosphotransferase: selenoi (130516604); choline/ethanolamine phosphotransferase: cept1b (130523899).
O-1-Alk-1-enyl-2-acyl-sn-glycero-3-phosphoethanolamine => 2-Acyl-1-(1-alkenyl)-sn-glycero-3-phosphate. O-1-Alk-1-enyl-2-acyl-sn-glycero-3-phosphoethanolamine + H2O <=> 2-Acyl-1-(1-alkenyl)-sn-glycero-3-phosphate + Ethanolamine (R07385, EC 3.1.4.4). Catalysed by phospholipase D1/2: pld1b (130514225), pld2 (130537893), pld1a (130540276); phospholipase D3/4: 130513169, pld3 (130534615).
1-Alkyl-2-acetyl-sn-glycerol => 2-Acetyl-1-alkyl-sn-glycero-3-phosphocholine. CDP-choline + 1-Alkyl-2-acetyl-sn-glycerol <=> CMP + 2-Acetyl-1-alkyl-sn-glycero-3-phosphocholine (R04321, EC 2.7.8.2). Catalysed by diacylglycerol cholinephosphotransferase: chpt1 (130519140); choline/ethanolamine phosphotransferase: cept1b.
2-Acetyl-1-alkyl-sn-glycero-3-phosphocholine => 1-Organyl-2-lyso-sn-glycero-3-phosphocholine. 2-Acetyl-1-alkyl-sn-glycero-3-phosphocholine + H2O <=> 1-Organyl-2-lyso-sn-glycero-3-phosphocholine + Acetate (R04452, EC 3.1.1.47). Catalysed by platelet-activating factor acetylhydrolase: pla2g7 (130515816); platelet-activating factor acetylhydrolase IB subunit alpha: pafah1b1a (130535059), 130537332; platelet-activating factor acetylhydrolase IB subunit beta/gamma: pafah1b3 (130533035), pafah1b2 (130537696).
1-Organyl-2-lyso-sn-glycero-3-phosphocholine => 2-Acetyl-1-alkyl-sn-glycero-3-phosphocholine. Acetyl-CoA + 1-Organyl-2-lyso-sn-glycero-3-phosphocholine <=> CoA + 2-Acetyl-1-alkyl-sn-glycero-3-phosphocholine (R03437, EC 2.3.1.67). Catalysed by lysophosphatidylcholine acyltransferase / lyso-PAF acetyltransferase: lpcat2 (130516094), lpcat1 (130518226), 130532544; lysophospholipid acyltransferase: lpcat4.
1-Organyl-2-lyso-sn-glycero-3-phosphocholine => 1-Radyl-2-acyl-sn-glycero-3-phosphocholine. Acyl-CoA + 1-Organyl-2-lyso-sn-glycero-3-phosphocholine <=> CoA + 1-Radyl-2-acyl-sn-glycero-3-phosphocholine (R03438, EC 2.3.1.23). Catalysed by lysophosphatidylcholine acyltransferase / lyso-PAF acetyltransferase: lpcat2, lpcat1, 130532544.
1-Radyl-2-acyl-sn-glycero-3-phosphocholine => 1-Organyl-2-lyso-sn-glycero-3-phosphocholine. 1-Radyl-2-acyl-sn-glycero-3-phosphocholine + H2O <=> 1-Organyl-2-lyso-sn-glycero-3-phosphocholine + Carboxylate (R07387, EC 3.1.1.4). Catalysed by secretory phospholipase A2: pla2g10, 130517184, pla2g3, pla2g1b, pla2g12a, 130527917, pla2g12b, proca1; phospholipase B1, membrane-associated: si:dkey-177p2.18, 130516497, plb1; cytosolic phospholipase A2: 130515138, 130515176, 130520709, pla2g4ab; calcium-independent phospholipase A2: pla2g6; HRAS-like suppressor 3: plaat1l, 130531863, 130531864.
2-Acyl-1-alkyl-sn-glycero-3-phosphate => 1-Alkyl-2-acylglycerol. 2-Acyl-1-alkyl-sn-glycero-3-phosphate + H2O <=> 1-Alkyl-2-acylglycerol + Orthophosphate (R04162, EC 3.1.3.4). Catalysed by phospholipid phosphatase: 130512939, plpp1a (130517596), plpp2b (130528867), plpp3 (130529160), 130538934.
1-Alkyl-2-acylglycerol => 1-Alkyl-2-acylglycerophosphoethanolamine. CDP-ethanolamine + 1-Alkyl-2-acylglycerol <=> CMP + 1-Alkyl-2-acylglycerophosphoethanolamine (R06364, EC 2.7.8.1). Catalysed by ethanolaminephosphotransferase: selenoi; choline/ethanolamine phosphotransferase: cept1b.
1-Alkyl-2-acylglycerophosphoethanolamine => O-1-Alk-1-enyl-2-acyl-sn-glycero-3-phosphoethanolamine. 1-Alkyl-2-acylglycerophosphoethanolamine + 2 Ferrocytochrome b5 + Oxygen + 2 H+ <=> O-1-Alk-1-enyl-2-acyl-sn-glycero-3-phosphoethanolamine + 2 Ferricytochrome b5 + 2 H2O (R04571, EC 1.14.19.77). Catalysed by plasmanylethanolamine desaturase: peds1b (130529800).
1-Alkyl-2-acylglycerol => 1-Radyl-2-acyl-sn-glycero-3-phosphocholine. 1-Alkyl-2-acylglycerol + CDP-choline <=> 1-Radyl-2-acyl-sn-glycero-3-phosphocholine + CMP (R07389, EC 2.7.8.2). Catalysed by diacylglycerol cholinephosphotransferase: chpt1; choline/ethanolamine phosphotransferase: cept1b.
Acylglycerone phosphate => O-Alkylglycerone phosphate. Acylglycerone phosphate + Long-chain alcohol <=> O-Alkylglycerone phosphate + Long-chain acid anion (R04311, EC 2.5.1.26). Catalysed by alkyldihydroxyacetonephosphate synthase: agps (130528773).

Modules complete in this genome
Sulfoglycolipids biosynthesis, ceramide/1-alkyl-2-acylglycerol => sulfatide/seminolipid (M00067)
